Organism: Moorella mulderi DSM 14980. Proteins placed by automatic annotation (unreviewed entries).

Other members. Genes: MOMUL_06240 (A0A151B204)

Pathway: L-histidine degradation into L-glutamate (amino-acid degradation) in Moorella mulderi DSM 14980.
